Pathway: Nucleotide excision repair - Arcobacter suis
KEGG pathway asui03420
Organism: Arcobacter suis (Prokaryotes > Bacteria > Campylobacterota > Arcobacter)
Projected from a reference pathway through KEGG orthologs, so not all of it need apply to this organism.
Class: Genetic Information Processing > Replication and repair

Genes
* mfd (ASUIS_0525): transcription-repair coupling factor [K03723; EC 5.6.2.4]
* uvrA (ASUIS_1602): UvrABC nucleotide excision repair complex, subunit UvrA [K03701]
* uvrB (ASUIS_0727): UvrABC nucleotide excision repair complex, subunit UvrB [K03702]
* uvrC (ASUIS_0936): UvrABC nucleotide excision repair complex, subunit UvrC [K03703]
* ASUIS_2349: UvrD/REP family helicase [K03657; EC 5.6.2.4]
* rep (ASUIS_0660): ATP-dependent DNA helicase [K03657; EC 5.6.2.4]
* ligA (ASUIS_1405): DNA ligase, NAD-dependent [K01972; EC 6.5.1.2]
